GDP-L-fucose biosynthesis via de novo pathway in Rubellimicrobium rubrum

Class: Nucleotide-sugar biosynthesis. Proteins placed by automatic annotation (unreviewed entries).

Sub-pathway: GDP-L-fucose from GDP-alpha-D-mannose
Step 2 of 2: GDP-L-fucose synthase (EC 1.1.1.271). Genes: fcl (FHG66_17845, A0A5C4MM34)
  GDP-beta-L-fucose + NADP(+) = GDP-4-dehydro-alpha-D-rhamnose + NADPH + H(+) [RHEA:18885]
